NADH dehydrogenase in Limnohabitans 63ED37-2

Genome GCF_001412535.1 (Betaproteobacteria); 14 of 15 orthologous groups present.

- NuoB, NADH:ubiquinone oxidoreductase 20 kD subunit (chain B) or related Fe-S oxidoreductase (COG0377; EC 7.1.1.2): L63ED372_RS09045 (WP_019428571.1, 159 aa)
  a ubiquinone + NADH + 5 H(+)(in) = a ubiquinol + NAD(+) + 4 H(+)(out)
- NuoD, NADH:ubiquinone oxidoreductase 49 kD subunit (chain D) (COG0649; EC 7.1.1.2): L63ED372_RS09035 (WP_062405459.1, 417 aa)
  a ubiquinone + NADH + 5 H(+)(in) = a ubiquinol + NAD(+) + 4 H(+)(out)
- NuoK, NADH:ubiquinone oxidoreductase subunit 11 or 4L (chain K) (COG0713; EC 7.1.1.2): L63ED372_RS09000 (WP_062407861.1, 102 aa)
  a ubiquinone + NADH + 5 H(+)(in) = a ubiquinol + NAD(+) + 4 H(+)(out)
- NuoA, NADH:ubiquinone oxidoreductase subunit 3 (chain A) (COG0838; EC 7.1.1.2): L63ED372_RS09050 (WP_062405464.1, 119 aa)
  a ubiquinone + NADH + 5 H(+)(in) = a ubiquinol + NAD(+) + 4 H(+)(out)
- NuoJ, NADH:ubiquinone oxidoreductase subunit 6 (chain J) (COG0839; EC 7.1.1.2): L63ED372_RS09005 (WP_062405450.1, 216 aa)
  a ubiquinone + NADH + 5 H(+)(in) = a ubiquinol + NAD(+) + 4 H(+)(out)
- NuoC, NADH:ubiquinone oxidoreductase 27 kD subunit (chain C) (COG0852; EC 7.1.1.2): L63ED372_RS09040 (WP_062405461.1, 202 aa)
  a ubiquinone + NADH + 5 H(+)(in) = a ubiquinol + NAD(+) + 4 H(+)(out)
- NuoH, NADH:ubiquinone oxidoreductase subunit 1 (chain H) (COG1005; EC 7.1.1.2): L63ED372_RS09015 (WP_062405452.1, 360 aa)
  a ubiquinone + NADH + 5 H(+)(in) = a ubiquinol + NAD(+) + 4 H(+)(out)
- NuoN, NADH:ubiquinone oxidoreductase subunit 2 (chain N) (COG1007; EC 7.1.1.2): L63ED372_RS08985 (WP_062405444.1, 495 aa)
  a ubiquinone + NADH + 5 H(+)(in) = a ubiquinol + NAD(+) + 4 H(+)(out)
- NuoM, NADH:ubiquinone oxidoreductase subunit 4 (chain M) (COG1008; EC 7.1.1.2): L63ED372_RS08990 (WP_062405445.1, 491 aa)
  a ubiquinone + NADH + 5 H(+)(in) = a ubiquinol + NAD(+) + 4 H(+)(out)
- NuoL, Membrane H+-translocase/NADH:ubiquinone oxidoreductase subunit 5 (chain L)/Multisubunit Na+/H+ antiporter, MnhA subunit (COG1009; EC 7.1.1.2): L63ED372_RS08995 (WP_062405448.1, 677 aa)
  a ubiquinone + NADH + 5 H(+)(in) = a ubiquinol + NAD(+) + 4 H(+)(out)
- NuoG, NADH dehydrogenase/NADH:ubiquinone oxidoreductase 75 kD subunit (chain G) (COG1034; EC 7.1.1.2): L63ED372_RS09020 (WP_062405454.1, 703 aa)
  a ubiquinone + NADH + 5 H(+)(in) = a ubiquinol + NAD(+) + 4 H(+)(out)
- NuoI, Formate hydrogenlyase subunit 6/NADH:ubiquinone oxidoreductase 23 kD subunit (chain I) (COG1143; EC 7.1.1.2): L63ED372_RS09010 (WP_062407863.1, 169 aa), L63ED372_RS11110 (WP_231624485.1, 716 aa), L63ED372_RS11700 (WP_062406109.1, 82 aa)
  a ubiquinone + NADH + 5 H(+)(in) = a ubiquinol + NAD(+) + 4 H(+)(out)
- NuoF, NADH:ubiquinone oxidoreductase, NADH-binding 51 kD subunit (chain F) (COG1894; EC 7.1.1.2): L63ED372_RS09025 (WP_062405455.1, 458 aa), L63ED372_RS11135 (WP_062406020.1, 569 aa)
  a ubiquinone + NADH + 5 H(+)(in) = a ubiquinol + NAD(+) + 4 H(+)(out)
- NuoE, NADH:ubiquinone oxidoreductase 24 kD subunit (chain E) (COG1905; EC 7.1.1.2): L63ED372_RS09030 (WP_062405457.1, 162 aa), L63ED372_RS11135 (WP_062406020.1, 569 aa)
  a ubiquinone + NADH + 5 H(+)(in) = a ubiquinol + NAD(+) + 4 H(+)(out)
Not found in this genome: NDUFA12 (COG3761)
